# Coenzyme metabolism > thiamine pyrophosphate biosynthesis > thiazole biosynthesis > biosynthetic protein (Thi4)

Organism: Helianthus annuus
Source: MapMan bin assignment (PLAZA 5.0)

Genes assigned to this bin (2):
- HanXRQChr15g0494701
- HanXRQChr11g0337721

Identifier: 7.2.2.1
Parent bin: Coenzyme metabolism > thiamine pyrophosphate biosynthesis > thiazole biosynthesis
